Organism: Sulfurovum riftiae. Proteins placed by automatic annotation (unreviewed entries).

Member: 3-deoxy-8-phosphooctulonate synthase (EC 2.5.1.55). Genes: kdsA (AS592_05745, A0A151CFJ0)
  D-arabinose 5-phosphate + phosphoenolpyruvate + H2O = 3-deoxy-alpha-D-manno-2-octulosonate-8-phosphate + phosphate [RHEA:14053]

Pathway: lipopolysaccharide biosynthesis (bacterial outer membrane biogenesis) in Sulfurovum riftiae.
